Organism: Larkinella knui. Proteins placed by automatic annotation (unreviewed entries).

Sub-pathway: malonyl-CoA from acetyl-CoA
Step 1 of 1: biotin carboxylase (EC 6.3.4.14). Genes: accC (EHT87_27575, A0A3P1CC70)
  N(6)-biotinyl-L-lysyl-[protein] + hydrogencarbonate + ATP = N(6)-carboxybiotinyl-L-lysyl-[protein] + ADP + phosphate + H(+) [RHEA:13501]
Step 1 of 1: acetyl-CoA carboxytransferase (EC 2.1.3.15). Genes: accD (EHT87_27525, A0A3P1CC57), accA (EHT87_03535, A0A3P1CWB8)
  N(6)-carboxybiotinyl-L-lysyl-[protein] + acetyl-CoA = N(6)-biotinyl-L-lysyl-[protein] + malonyl-CoA [RHEA:54728]

Pathway: malonyl-CoA biosynthesis (lipid metabolism) in Larkinella knui.
